MapMan bin: Redox homeostasis > thiol-based redox regulation > thioredoxin activities > Z-type thioredoxin
Species: Selaginella moellendorffii
Database: MapMan bin assignment (PLAZA 5.0)
Identifier: 10.4.3.7
Parent bin: Redox homeostasis > thiol-based redox regulation > thioredoxin activities

Genes assigned to this bin (1):
- SMO146G0323
